Organism: Homo sapiens
Evidence: text mining, prediction, high-throughput screens or automatic expansion of pathway diagrams; not curated as such by hand

Text-mined or predicted regulation:
1. SRC (Proto-oncogene tyrosine-protein kinase Src) acts on [this gene product] [REACH, Sparser; PMID 30232011, 30984758]
2. AKT1 (RAC-alpha serine/threonine-protein kinase) acts on [this gene product] [NetworKIN; PMID 17570479]
3. INS (Insulin) acts on [this gene product] [REACH; PMID 30453017]
4. WNK3 (Serine/threonine-protein kinase WNK3) acts on [this gene product] [REACH, Sparser; PMID 24920754]
5. AR (Androgen receptor) regulates transcription of [this gene product] [HTRIdb, ReMap, DoRothEA confidence D; PMID 20610535]
6. TP73 (Tumor protein p73) regulates transcription of [this gene product] [HTRIdb, ReMap, DoRothEA confidence D; PMID 21245298]
7. Transcription factors without a cited paper, each regulates transcription of [this gene product]: AHR, ARID2, ARID3A, ARNT, ASCL1, ATF1, ATF2, ATF3, ATF7, BACH1, BATF, BCL11A, BHLHE40, CDX2, CEBPB, CEBPD, CEBPG, CREB3, CREM, CXXC4, E2F6, EOMES, ERG, ESRRA, ETS1, ETV1, FOSL1, FOSL2, FOXM1, FOXO1, GABPA, GATA1, GATA4, GATA6, GRHL2, GTF2B, HIF1A, HMBOX1, HNF1B, HOXA9, HOXB13, HSF1, IKZF1, IRF1, IRF4, JUN, JUNB, JUND, KDM5B, KLF1, KLF3, KLF4, KLF5, KLF6, KLF9, MAFB, MAFF, MAFG, MAFK, MAX, MEIS1, MEIS2, MNT, MXI1, MYC, MYCN, MYNN, MYOD1, NANOG, NEUROD1, NFE2, NFIC, NFKB1, NFKB2, NFYA, NME2, NR1H2, NR2F2, NR2F6, NR3C1, NR5A2, ONECUT1, PAX5, PAX6, PAX8, PBX2, PBX3, PGR, PKNOX1, POU4F2, RBPJ, RELA, RELB, REST, RXRA, SETDB1, SMAD1, SMAD3, SOX6, SP1, SPIB, STAT3, STAT5A, TBX21, TCF12, TCF3, TCF4, TCF7L2, TEAD1, TEAD4, TERF1, TERF2, TFAP2A, TFAP4, TP63, TWIST1, USF1, USF2, VDR, XBP1, YY1, ZC3H8, ZEB1, ZEB2, ZHX1, ZNF143, ZNF175, ZNF24, ZNF318, ZNF750, ZNF83 [ReMap, DoRothEA confidence D]; CEBPA, CTCF, EGR1, ESR1, FOS, GATA3, MITF, SPI1, STAT1, TFAP2C, TP53 [PAZAR, ReMap, DoRothEA confidence B]; E2F1, E2F4 [PAZAR, DoRothEA confidence D]; EBF1 [ENCODE-proximal, ReMap, DoRothEA confidence D]; ELF1, PPARG, RUNX2, RUNX3, SIX2, SOX10 [HOCOMOCO, ReMap, DoRothEA confidence C]; ELF3, FOXK2, FOXP1, GFI1B, NFE2L2, PDX1, PROX1, SNAI2, SOX11 [JASPAR, ReMap, DoRothEA confidence C]; EP300 [ENCODE-distal]; FOXA1, GATA2, HNF4A, ZNF263 [HOCOMOCO, PAZAR, ReMap, DoRothEA confidence B]; FOXA2, HNF4G, POU2F2, POU5F1, RUNX1, SOX9 [HOCOMOCO, JASPAR, ReMap, DoRothEA confidence C]; SOX2 [JASPAR, PAZAR, ReMap, DoRothEA confidence B]; TAL1 [ENCODE-distal, ReMap, DoRothEA confidence D]
8. Phosphorylation at Ser327 by SGK1 [REACH, RLIMS-P; PMID 20730100, 29487013, 32728395]; INS [REACH; PMID 30453017]
9. Phosphorylation at Ser328 by SGK1 [REACH; PMID 20621254, 27517916]; WNK3 [REACH, Sparser; PMID 24920754]
10. Phosphorylation at Thr367 by AKT1 [KEA; PMID 17570479]
11. Phosphorylation at Tyr485 by SRC [REACH, Sparser; PMID 30232011, 30984758]

Target: NEDD4L
Identifier: Q96PU5
Protein name: E3 ubiquitin-protein ligase NEDD4-like